Lipopolysaccharide biosynthesis in Prevotella amnii DNF00307
Subsystem of AGORA2 Prevotella amnii DNF00307, a genome-scale metabolic model of Prevotella amnii DNF00307, version 2.01. It holds 30 reactions and 10 genes.
Reactions are grouped by the subsystem they have in other AGORA2 strains.

1. 3-deoxy-D-manno-octulosonic-acid 8-phosphate synthease, reversible (KDOPSr), EC 2.5.1.55
   D-Arabinose 5-phosphate + H2O + Phosphoenolpyruvate <-> 3-Deoxy-D-manno-octulosonate 8-phosphate + phosphate  (cytoplasm)
   Genes: HMPREF1860_RS03980

2. 3-deoxy-manno-octulosonate-8-phosphatase (KDOPP), EC 3.1.3.45
   H2O + 3-Deoxy-D-manno-octulosonate 8-phosphate -> 3-Deoxy-D-manno-2-octulosonate + phosphate  (cytoplasm)
   Genes: HMPREF1860_RS04330

3. 3-deoxy-manno-octulosonate cytidylyltransferase (KDOCT2), EC 2.7.7.38
   CTP + 3-Deoxy-D-manno-2-octulosonate -> CMP-3-deoxy-D-manno-octulosonate + Diphosphate  (cytoplasm)
   Genes: HMPREF1860_RS04340

4. 3-deoxy-D-manno-octulosonic acid transferase (CDOSKT), EC 2.4.99.13
   CMP-3-deoxy-D-manno-octulosonate + KDO-lipid IV(A) <-> CMP + H+ + KDO(2)-lipid IV(A)  (cytoplasm)
   Genes: HMPREF1860_RS00700

5. Endotoxin Synthesis (lauroyl transferase) (EDTXS1), EC 2.3.1.-
   Dodecanoyl-ACP (n-C12:0ACP) + KDO(2)-lipid IV(A) -> acyl carrier protein + KDO(2)-lipid IV(A) with laurate  (cytoplasm)
   Genes: HMPREF1860_RS03730

6. Endotoxin Synthesis (myristoyl transferase) (EDTXS2), EC 2.3.1.-
   KDO(2)-lipid IV(A) with laurate + Myristoyl-ACP (n-C14:0ACP) -> acyl carrier protein + KDO(2)-lipid (A)  (cytoplasm)

7. heptosyltransferase I (LPS core synthesis) (HEPT1), EC 2.4.1.-
   ADP-L-glycero-D-manno-heptose + KDO(2)-lipid (A) -> ADP + H+ + heptosyl-kdo2-lipidA  (cytoplasm)

8. heptosyltransferase II (LPS core synthesis) (HEPT2), EC 2.4.1.-
   ADP-L-glycero-D-manno-heptose + heptosyl-kdo2-lipidA -> ADP + H+ + heptosyl-heptosyl-kdo2-lipidA  (cytoplasm)

9. LPS heptose kinase I (LPS core synthesis) (HEPK1), EC 2.7.1.166
   ATP + heptosyl-heptosyl-kdo2-lipidA -> ADP + H+ + phospho-heptosyl-heptosyl-kdo2-lipidA  (cytoplasm)

10. heptosyltransferase III (LPS core synthesis) (HEPT3), EC 2.4.1.-
   ADP-L-glycero-D-manno-heptose + phospho-heptosyl-heptosyl-kdo2-lipidA -> ADP + H+ + heptosyl-phospho-heptosyl-heptosyl-kdo2-lipidA  (cytoplasm)

11. LPS heptose kinase II (LPS core synthesis) (HEPK2), EC 2.7.1.167
   ATP + heptosyl-phospho-heptosyl-heptosyl-kdo2-lipidA -> ADP + H+ + phospho-heptosyl-phospho-heptosyl-heptosyl-kdo2-lipidA  (cytoplasm)

12. 3-deoxy-D-manno-octulosonic acid transferase III (LPS core biosynthesis) (MOAT3C), EC 2.4.99.12
   CMP-3-deoxy-D-manno-octulosonate + phospho-heptosyl-phospho-heptosyl-heptosyl-kdo2-lipidA -> CMP + H+ + kdo-phospho-heptosyl-phospho-heptosyl-heptosyl-kdo2-lipidA  (cytoplasm)

13. rhamnosyltransferase I (LPS core biosynthesis) (RHAT1), EC 2.4.1.-
   dTDP-L-rhamnose + kdo-phospho-heptosyl-phospho-heptosyl-heptosyl-kdo2-lipidA -> dTDP + H+ + inner core oligosaccharide lipid A (E coli)  (cytoplasm)

14. glucosyltransferase I (LPS core synthesis) (GLCTR1), EC 2.4.1.-
   inner core oligosaccharide lipid A (E coli) + UDPglucose -> glucosyl-inner core oligosaccharide lipid A + H+ + UDP  (cytoplasm)

15. galactosyltransferase I (LPS core synthesis) (GALT1), EC 2.4.1.-
   glucosyl-inner core oligosaccharide lipid A + UDPglucose -> galactosyl-glucosyl-inner core oligosaccharide lipid A + H+ + UDP  (cytoplasm)

16. glucosyltransferase II (LPS core synthesis) (GLCTR2), EC 2.4.1.-
   galactosyl-glucosyl-inner core oligosaccharide lipid A + UDPglucose -> glucosyl-galactosyl-glucosyl-inner core oligosaccharide lipid A + H+ + UDP  (cytoplasm)

17. glucosyltransferase III (LPS core synthesis) (GLCTR3), EC 2.4.1.-
   glucosyl-galactosyl-glucosyl-inner core oligosaccharide lipid A + UDPglucose -> glucosyl-glucosyl-galactosyl-glucosyl-inner core oligosaccharide lipid A + H+ + UDP  (cytoplasm)

18. heptosyltransferase IV (LPS core synthesis) (HEPT4), EC 2.4.1.56
   ADP-L-glycero-D-manno-heptose + glucosyl-glucosyl-galactosyl-glucosyl-inner core oligosaccharide lipid A -> ADP + core oligosaccharide lipid A + H+  (cytoplasm)

19. 3-deoxy-D-manno-octulosonic acid transferase (MOAT), EC 2.4.99.12
   CMP-3-deoxy-D-manno-octulosonate + 2,3,23-Tetrakis(beta-hydroxymyristoyl)-D-glucosaminyl-1,6-beta-D-glucosamine 1,4-bisphosphate -> CMP + H+ + KDO-lipid IV(A)  (cytoplasm)
   Genes: HMPREF1860_RS00700

20. sedoheptulose 7-phosphate isomerase (reversible) (S7PIr), EC 5.3.1.-
   Sedoheptulose 7-phosphate <-> D-Glycero-D-manno-heptose 7-phosphate  (cytoplasm)

21. D-glycero-D-manno-heptose 7-phosphate kinase (GMHEPK), EC 2.7.1.167, 2.7.7.70
   ATP + D-Glycero-D-manno-heptose 7-phosphate -> ADP + D-Glycero-D-manno-heptose 1,7-bisphosphate + H+  (cytoplasm)

22. D-glycero-D-manno-heptose 1,7-bisphosphate phosphatase (GMHEPPA), EC 3.1.3.82, 3.1.3.83
   D-Glycero-D-manno-heptose 1,7-bisphosphate + H2O -> D-Glycero-D-manno-heptose 1-phosphate + phosphate  (cytoplasm)

23. D-glycero-D-manno-hepose 1-phosphate adenyltransferase (GMHEPAT), EC 2.7.1.167, 2.7.7.70
   ATP + D-Glycero-D-manno-heptose 1-phosphate + H+ -> ADP-D-glycero-D-manno-heptose + Diphosphate  (cytoplasm)

24. ADP-D-glycero-D-manno-heptose epimerase (AGMHE), EC 5.1.3.20
   ADP-D-glycero-D-manno-heptose -> ADP-L-glycero-D-manno-heptose  (cytoplasm)

25. dTDP-4-dehydrorhamnose reductase, reversible (TDPDRRr), EC 1.1.1.133
   dTDP-4-dehydro-6-deoxy-L-mannose(2-) + H+ + NADPH <-> dTDP-L-rhamnose + NADP+  (cytoplasm)
   Genes: HMPREF1860_RS00055

26. UDP-3-O-acetylglucosamine deacetylase (UHGADA), EC 3.5.1.108
   H2O + UDP-3-O-(3-hydroxytetradecanoyl)-N-acetylglucosamine -> Acetate + UDP-3-O-(3-hydroxytetradecanoyl)-D-glucosamine  (cytoplasm)

27. UDP-3-O-(3-hydroxymyristoyl)glucosamine acyltransferase (U23GAAT), EC 2.3.1.191
   (R)-3-Hydroxytetradecanoyl-[acyl-carrier protein] + UDP-3-O-(3-hydroxytetradecanoyl)-D-glucosamine -> acyl carrier protein + H+ + UDP-2,3-bis(3-hydroxytetradecanoyl)glucosamine  (cytoplasm)
   Genes: HMPREF1860_RS00205

28. Lipid A disaccaride synthase (LPADSS), EC 2.4.1.182
   2,3-Bis(3-hydroxytetradecanoyl)-beta-D-glucosaminyl 1-phosphate + UDP-2,3-bis(3-hydroxytetradecanoyl)glucosamine -> H+ + Lipid A Disaccharide + UDP  (cytoplasm)
   Genes: HMPREF1860_RS03245

29. Tetraacyldisaccharide 4kinase (TDSK), EC 2.7.1.130
   ATP + Lipid A Disaccharide -> ADP + H+ + 2,3,23-Tetrakis(beta-hydroxymyristoyl)-D-glucosaminyl-1,6-beta-D-glucosamine 1,4-bisphosphate  (cytoplasm)
   Genes: HMPREF1860_RS09775

30. UDP-sugar hydrolase (USHD), EC 3.6.1.45
   H2O + UDP-2,3-bis(3-hydroxytetradecanoyl)glucosamine -> 2 H+ + 2,3-Bis(3-hydroxytetradecanoyl)-beta-D-glucosaminyl 1-phosphate + UMP  (cytoplasm)
   Genes: HMPREF1860_RS05675